Organism: Blastomonas RAC04, genome GCF_001713435.1 (Alphaproteobacteria); 6 of 9 orthologous groups of one pathway present.

- NadB, Aspartate oxidase (COG0029; EC 1.4.3.16): BSY18_RS14155 (WP_069050943.1, 530 aa)
- NadA, Quinolinate synthase (COG0379; EC 2.5.1.72): BSY18_RS17075 (WP_069051284.1, 335 aa)
- NadC, Nicotinate-nucleotide pyrophosphorylase (COG0157; EC 2.4.2.19): BSY18_RS03435 (WP_150126363.1, 282 aa), BSY18_RS19005 (WP_069051556.1, 270 aa)
- NadD, Nicotinate mononucleotide adenylyltransferase (COG1057; EC 2.7.7.18): BSY18_RS02945 (WP_054136071.1, 214 aa), BSY18_RS18985 (WP_069051553.1, 198 aa)
- NadE, NAD+ synthase (COG0171; EC 6.3.1.5): BSY18_RS14725 (WP_069051937.1, 551 aa)
- PncC, Nicotinamide mononucleotide deamidase (COG1546; EC 3.5.1.42): BSY18_RS06265 (WP_231683905.1, 167 aa)
Not found in this genome: PncB (COG1488), NadR (COG1056), NadR3 (COG3172)

Pathway or system: NAD biosynthesis.
